Organism: Saccharomyces cerevisiae S288C

Components:
COY1 (Protein CASP, UniProt P34237)
DLT1 (Defect at low temperature protein 1, UniProt Q04216)
YPR153W (Uncharacterized protein YPR153W, UniProt Q06537)

Evidence: machine learning method evidence used in automatic assertion (ECO:0008004)

Complex: Predicted complex COY1-DLT1-YPR153W
Complex Portal accession: CPX-27921